A KEGG organism pathway
Organism: Corynebacterium macclintockiae (Prokaryotes > Bacteria > Actinomycetota > Corynebacterium)
The steps and any description are KEGG's general ones. This genome's genes are matched to them by orthology.
Only part of this genome's gene assignments is listed here.

Interactions and regulation (reference wiring, genes placed by orthology)
  Orthophosphate is linked to the complex of pstC + pstS (relation type not given).
  Hemine is linked to ACMX9P_04630 [hrtA] (relation type not given).
  Molybdate is linked to modA (relation type not given).
  D-Methionine is linked to ACMX9P_01600 [metI] (relation type not given).
  Coelichelin/Fe-enterobactin is linked to ACMX9P_01285 [fepD]/ACMX9P_01990 [fepD] (relation type not given).

Genes
  modA (ACMX9P_02685): molybdate transport system substrate-binding protein [K02020]
  pstC (ACMX9P_08760): phosphate transport system permease protein [K02037]
  pstS (ACMX9P_08765): phosphate transport system substrate-binding protein [K02040]
  ACMX9P_01600: methionine ABC transporter permease [K02072]
  ftsX (ACMX9P_08335): cell division transport system permease protein [K09811]
  ftsE (ACMX9P_08340): cell division transport system ATP-binding protein [K09812]
  ACMX9P_04630: ABC transporter ATP-binding protein [K09814; EC 7.6.2.-]
  ACMX9P_08440: ABC transporter ATP-binding protein [K14699; EC 7.-.-.-]
  ACMX9P_01285: FecCD family ABC transporter permease [K23186]
  ACMX9P_01990: FecCD family ABC transporter permease [K23186]

This pathway is ABC transporters - Corynebacterium macclintockiae.
KEGG pathway cmal02010
Class: Environmental Information Processing > Membrane transport

The ATP-binding cassette (ABC) transporters form one of the largest known protein families, and are widespread in bacteria, archaea, and eukaryotes. They couple ATP hydrolysis to active transport of a wide variety of substrates such as ions, sugars, lipids, sterols, peptides, proteins, and drugs. The structure of a prokaryotic ABC transporter usually consists of three components; typically two integral membrane proteins each having six transmembrane segments, two peripheral proteins that bind and hydrolyze ATP, and a periplasmic (or lipoprotein) substrate-binding protein. Many of the genes for the three components form operons as in fact observed in many bacterial and archaeal genomes. On the other hand, in a typical eukaryotic ABC transporter, the membrane spanning protein and the ATP-binding protein are fused, forming a multi-domain protein with the membrane-spanning domain (MSD) and the nucleotide-binding domain (NBD).
